Organism: Citrobacter arsenatis. Proteins placed by automatic annotation (unreviewed entries).

Sub-pathway: L-serine from 3-phospho-D-glycerate
Step 1 of 3: phosphoglycerate dehydrogenase (EC 1.1.1.95); 2-oxoglutarate reductase (EC 1.1.1.399). Genes: serA (E1B03_21835, A0A4P6WN00)
  (2R)-3-phosphoglycerate + NAD(+) = 3-phosphooxypyruvate + NADH + H(+) [RHEA:12641]
  (R)-2-hydroxyglutarate + NAD(+) = 2-oxoglutarate + NADH + H(+) [RHEA:49612]
Step 2 of 3: phosphoserine transaminase (EC 2.6.1.52). Genes: serC (E1B03_09675, A0A4P6WP58)
  O-phospho-L-serine + 2-oxoglutarate = 3-phosphooxypyruvate + L-glutamate [RHEA:14329]
  4-(phosphooxy)-L-threonine + 2-oxoglutarate = (R)-3-hydroxy-2-oxo-4-phosphooxybutanoate + L-glutamate [RHEA:16573]
Step 3 of 3: phosphoserine phosphatase (EC 3.1.3.3). Genes: E1B03_04460 (A0A4P6WJP6)
  O-phospho-L-serine + H2O = L-serine + phosphate [RHEA:21208]
  O-phospho-D-serine + H2O = D-serine + phosphate [RHEA:24873]

Pathway: L-serine biosynthesis (amino-acid biosynthesis) in Citrobacter arsenatis.
